Protein homeostasis > ubiquitin-proteasome system > ubiquitin-fold protein deconjugation > ubiquitin deconjugation > OTU deubiquitinase activities > deubiquitinase (OTU5)
Setaria italica, MapMan bin assignment (PLAZA 5.0)

Identifier: 19.2.3.1.2.4
Parent bin: Protein homeostasis > ubiquitin-proteasome system > ubiquitin-fold protein deconjugation > ubiquitin deconjugation > OTU deubiquitinase activities

Genes assigned to this bin (1):
- Seita.9G045200
